# Histidine metabolism - Elizabethkingia bruuniana
KEGG pathway egm00340
Organism: Elizabethkingia bruuniana (Prokaryotes > Bacteria > Bacteroidota > Elizabethkingia)
The steps and any description are KEGG's general ones. This genome's genes are matched to them by orthology.
Class: Metabolism > Amino acid metabolism

[Histidine biosynthesis, PRPP => histidine (module M00026, complete in this genome)]
1) 5-Phospho-alpha-D-ribose 1-diphosphate <=> 1-(5-Phospho-D-ribosyl)-ATP. 1-(5-Phospho-D-ribosyl)-ATP + Diphosphate <=> ATP + 5-Phospho-alpha-D-ribose 1-diphosphate (R01071, EC 2.4.2.17). Catalysed by ATP phosphoribosyltransferase: AYC65_10600.
2) 1-(5-Phospho-D-ribosyl)-ATP => Phosphoribosyl-AMP. 1-(5-Phospho-D-ribosyl)-ATP + H2O <=> Phosphoribosyl-AMP + Diphosphate (R04035, EC 3.6.1.31). Catalysed by phosphoribosyl-AMP cyclohydrolase / phosphoribosyl-ATP pyrophosphohydrolase: AYC65_10645.
3) Phosphoribosyl-AMP => 5-(5-Phospho-D-ribosylaminoformimino)-1-(5-phosphoribosyl)-imidazole-4-carboxamide. Phosphoribosyl-AMP + H2O <=> 5-(5-Phospho-D-ribosylaminoformimino)-1-(5-phosphoribosyl)-imidazole-4-carboxamide (R04037, EC 3.5.4.19). Catalysed by phosphoribosyl-AMP cyclohydrolase / phosphoribosyl-ATP pyrophosphohydrolase: AYC65_10645.
4) 5-(5-Phospho-D-ribosylaminoformimino)-1-(5-phosphoribosyl)-imidazole-4-carboxamide <=> N-(5'-Phospho-D-1'-ribulosylformimino)-5-amino-1-(5''-phospho-D-ribosyl)-4-imidazolecarboxamide (R04640, EC 5.3.1.16). Catalysed by phosphoribosylformimino-5-aminoimidazole carboxamide ribotide isomerase: AYC65_10630.
5) N-(5'-Phospho-D-1'-ribulosylformimino)-5-amino-1-(5''-phospho-D-ribosyl)-4-imidazolecarboxamide => D-erythro-1-(Imidazol-4-yl)glycerol 3-phosphate. N-(5'-Phospho-D-1'-ribulosylformimino)-5-amino-1-(5''-phospho-D-ribosyl)-4-imidazolecarboxamide + L-Glutamine <=> D-erythro-1-(Imidazol-4-yl)glycerol 3-phosphate + 1-(5'-Phosphoribosyl)-5-amino-4-imidazolecarboxamide + L-Glutamate (R04558, EC 4.3.2.10). Catalysed by imidazole glycerol-phosphate synthase subunit HisF: AYC65_10640; imidazole glycerol-phosphate synthase subunit HisH: AYC65_10620.
6) D-erythro-1-(Imidazol-4-yl)glycerol 3-phosphate => 3-(Imidazol-4-yl)-2-oxopropyl phosphate. D-erythro-1-(Imidazol-4-yl)glycerol 3-phosphate <=> 3-(Imidazol-4-yl)-2-oxopropyl phosphate + H2O (R03457, EC 4.2.1.19). Catalysed by imidazoleglycerol-phosphate dehydratase / histidinol-phosphatase: AYC65_10615.
7) 3-(Imidazol-4-yl)-2-oxopropyl phosphate <=> L-Histidinol phosphate. L-Histidinol phosphate + 2-Oxoglutarate <=> 3-(Imidazol-4-yl)-2-oxopropyl phosphate + L-Glutamate (R03243, EC 2.6.1.9). Catalysed by histidinol-phosphate aminotransferase: AYC65_10610.
8) L-Histidinol phosphate => L-Histidinol. L-Histidinol phosphate + H2O <=> L-Histidinol + Orthophosphate (R03013, EC 3.1.3.15). Catalysed by imidazoleglycerol-phosphate dehydratase / histidinol-phosphatase: AYC65_10615.
9) L-Histidinol => L-Histidinal. L-Histidinol + NAD+ <=> L-Histidinal + NADH + H+ (R03012, EC 1.1.1.23). Catalysed by histidinol dehydrogenase: AYC65_10605.
10) L-Histidinal => L-Histidine. L-Histidinal + H2O + NAD+ <=> L-Histidine + NADH + H+ (R01163, EC 1.1.1.23). Catalysed by histidinol dehydrogenase: AYC65_10605.

[Histidine degradation, histidine => N-formiminoglutamate => glutamate (module M00045, complete in this genome)]
1) L-Histidine => Urocanate. L-Histidine <=> Urocanate + Ammonia (R01168, EC 4.3.1.3). Catalysed by histidine ammonia-lyase: AYC65_15480.
2) Urocanate => 4-Imidazolone-5-propanoate. 4-Imidazolone-5-propanoate <=> Urocanate + H2O (R02914, EC 4.2.1.49). Catalysed by urocanate hydratase: AYC65_10440.
3) 4-Imidazolone-5-propanoate => N-Formimino-L-glutamate. 4-Imidazolone-5-propanoate + H2O <=> N-Formimino-L-glutamate (R02288, EC 3.5.2.7). Catalysed by imidazolonepropionase: AYC65_15560.
4) N-Formimino-L-glutamate => N-Formyl-L-glutamate. Reaction R02286. No gene is listed for this step.
5) N-Formyl-L-glutamate => L-Glutamate. Reaction R00525. No gene is listed for this step.
Alternative to steps 4-5: N-Formimino-L-glutamate => L-Glutamate. N-Formimino-L-glutamate + H2O <=> L-Glutamate + Formamide (R02285, EC 3.5.3.8). Catalysed by formiminoglutamase: AYC65_15555.

[Modules complete in this genome]
Histidine biosynthesis, PRPP => histidine (M00026)
Histidine degradation, histidine => N-formiminoglutamate => glutamate (M00045)
